# Protein modification > phosphorylation > AGC protein kinase superfamily

Organism: Brassica rapa
Source: MapMan bin assignment (PLAZA 5.0)

Protein modification > phosphorylation > AGC protein kinase superfamily > protein kinase (MAST) (7):
- BraA01t03717Z
- BraA02t09153Z
- BraA05t22027Z
- BraA06t23648Z
- BraA08t32497Z
- BraA08t32619Z
- BraA06t25850Z

Protein modification > phosphorylation > AGC protein kinase superfamily > protein kinase (PDK) (3):
- BraA05t22653Z
- BraA10t45204Z
- BraA01t04243Z

Protein modification > phosphorylation > AGC protein kinase superfamily > protein kinase (AGC-VI/PKA) (1):
- BraA01t04332Z

Protein modification > phosphorylation > AGC protein kinase superfamily > protein kinase (AGC-VII/NDR) (11):
BraA01t00495Z, BraA01t03101Z, BraA04t16461Z, BraA07t27820Z, BraA07t27928Z, BraA07t28710Z, BraA08t34395Z, BraA09t36879Z, BraA09t39100Z, BraA09t41275Z, BraA10t42513Z

Protein modification > phosphorylation > AGC protein kinase superfamily > protein kinase (AGC-VIII) (27):
- BraA09t40057Z
- BraA07t29814Z
- BraA05t21678Z
- BraA06t23469Z
- BraA05t20688Z
- BraA06t27028Z
- BraA06t25631Z
- BraA10t43406Z
- BraA02t07272Z
- BraA10t45286Z
- BraA03t10551Z
- BraA05t22316Z
- BraA02t05867Z
- BraA01t01741Z
- BraA05t19474Z
- BraA04t16364Z
- BraA04t16941Z
- BraA04t17623Z
- BraA05t22482Z
- BraA04t18812Z
- BraA06t27353Z
- BraA03t10680Z
- BraA05t20045Z
- BraA07t28492Z
- BraA05t19903Z
- BraA02t06013Z
- BraA10t43624Z

Identifier: 18.4.6
Parent bin: Protein modification > phosphorylation
Child terms with annotated genes: Protein modification > phosphorylation > AGC protein kinase superfamily > protein kinase (MAST) (7); Protein modification > phosphorylation > AGC protein kinase superfamily > protein kinase (PDK) (3); Protein modification > phosphorylation > AGC protein kinase superfamily > protein kinase (AGC-VI/PKA) (1); Protein modification > phosphorylation > AGC protein kinase superfamily > protein kinase (AGC-VII/NDR) (11); Protein modification > phosphorylation > AGC protein kinase superfamily > protein kinase (AGC-VIII) (27)
